Reactions with no subsystem in Aeromonas molluscorum 848
Subsystem of EMBL GEMs Aeromonas molluscorum 848, a genome-scale metabolic model of Aeromonas molluscorum 848. It holds 18 reactions and 14 genes.

1. Oxygen Independent coproporphyrinogen-III oxidase (CPPPGOAN2_1)
   2 S-Adenosyl-L-methionine + Coproporphyrinogen III + 2 NADPH + 2 Ferredoxin (oxidized form 4:2) → 2 CO2 + 2 5'-Deoxyadenosine + 2 H+ + 2 L-Methionine + 2 NADP+ + Protoporphyrinogen IX + 2 Ferredoxin (reduced form 4:2)  (cytosol)
   Genes: WP_005898458.1

2. Biomass reaction (Growth)
   0.000215957 10-Formyltetrahydrofolate + 0.497466 L-Alanine + 0.000215957 S-Adenosyl-L-methionine + 0.286451 L-Arginine + 0.233442 L-Asparagine + 0.233442 L-Aspartate + 52.4155 ATP + 0.00504062 Calcium + 0.00504062 Chloride + 0.000557809 CoA + 9.68419e-05 Co2+ + 0.129292 CTP + 0.000686609 Cu2+ + 0.0886878 L-Cysteine + 0.0253397 DATP + 0.0261638 DCTP + 0.0261638 DGTP + 0.0253397 DTTP + 0.000215957 FAD + 0.00650293 Fe2+ + 0.00756142 Fe3+ + 0.254849 L-Glutamine + 0.254849 L-Glutamate + 0.59329 Glycine + 0.208303 GTP + 47.0666 H2O + 0.0917461 L-Histidine + 0.281354 L-Isoleucine + 0.189029 Potassium + 0.436303 L-Leucine + 0.332324 L-Lysine + 0.148832 L-Methionine + 0.00840103 Magnesium + 0.000215957 5,10-Methylenetetrahydrofolate + 0.000669178 Mn2+ + 9.68419e-05 Menaquinol 8 + 0.00177318 NAD+ + 0.000432883 NADP+ + 0.179414 L-Phenylalanine + 0.214074 L-Proline + 0.000215957 Pyridoxal 5'-phosphate + 0.000215957 Riboflavin + 0.208977 L-Serine + 0.004201 Sulfate + 0.000215957 5,6,7,8-Tetrahydrofolate + 0.000215957 Thiamine diphosphate + 0.245675 L-Threonine + 0.0550478 L-Tryptophan + 0.133541 L-Tyrosine + 0.0968419 Undecaprenyl-diphospho-N-acetylmuramoyl-(N-acetylglucosamine)-L-ala-D-glu-meso-2,6-diaminopimeloyl-D-ala-D-ala + 0.139553 UTP + 0.409798 L-Valine + 0.000330231 Zinc → 52.2462 ADP + 52.2462 H+ + 52.242 Phosphate + 0.749462 Diphosphate  (cytosol)

3. CYSS2, EC 2.5.1.47
   O-Acetyl-L-serine + Thiosulfate → Acetate + S-Sulfo-L-cysteine  (cytosol)
   Genes: WP_005894384.1

4. Cystathionine b synthase (CYSTS_2)
   L-Homocysteine + L-Serine → H2O + L Cystathionine  (cytosol)

5. Cystathionine g lyase (CYSTGL_1)
   H2O + L Cystathionine → 2-Oxobutanoate + L-Cysteine + Ammonium  (cytosol)
   Genes: WP_005906867.1

6. 3 hydroxyacyl CoA dehydratase  3 hydroxydodecanoyl CoA (ECOAH5_2)
   (S)-3-Hydroxydodecanoyl-CoA ⇌ H2O + Trans Dodec 2 enoyl CoA  (cytosol)
   Genes: WP_005908042.1

7. NAD(P)H-flavin oxidoreductase (FLDO), EC 1.5.1.39
   Reduced FMN + NADP+ → FMN + H+ + NADPH  (cytosol)

8. Flavodoxin reductase (NADPH) (FLDR), EC 1.19.1.1, 1.19.1.
   H+ + NADPH + Flavodoxin (oxidized) - obsolete → NADP+ + Flavodoxin (reduced) - obsolete  (cytosol)
   Genes: (WP_005894688.1 and WP_005895372.1) or (WP_005894859.1 and WP_005895372.1)

9. Glutaredoxin reductase (GRXR), EC 1.8.4.2
   Glutaredoxin (oxidized) + 2 Reduced glutathione → Glutaredoxin (reduced) + Oxidized glutathione  (cytosol)
   Genes: WP_005902985.1 or WP_005904486.1

10. Acetohydroxy acid isomeroreductase (KARA1i), EC 1.1.1.86
   (S)-2-Acetolactate + H+ + NADPH → (R)-2,3-Dihydroxy-3-methylbutanoate + NADP+  (cytosol)
   Genes: WP_005908015.1

11. 3-ketoacyl-CoA thiolase (KAT2), EC 2.3.1.9
   3-Oxohexanoyl-CoA + CoA → Acetyl-CoA + Butanoyl-CoA  (cytosol)
   Genes: WP_005903822.1 or WP_005908616.1

12. 3-ketoacyl-CoA thiolase (KAT3), EC 2.3.1.9
   3-Oxooctanoyl-CoA + CoA → Acetyl-CoA + Hexanoyl-CoA (n-C6:0CoA)  (cytosol)
   Genes: WP_005903822.1 or WP_005908616.1

13. 3-ketoacyl-CoA thiolase (KAT4), EC 2.3.1.9
   3-Oxodecanoyl-CoA + CoA → Acetyl-CoA + Octanoyl-CoA (n-C8:0CoA)  (cytosol)
   Genes: WP_005903822.1 or WP_005908616.1

14. 3-ketoacyl-CoA thiolase (KAT5), EC 2.3.1.9
   3-Oxododecanoyl-CoA + CoA → Acetyl-CoA + Decanoyl-CoA (n-C10:0CoA)  (cytosol)
   Genes: WP_005903822.1 or WP_005908616.1

15. 3-ketoacyl-CoA thiolase (KAT6), EC 2.3.1.9
   3-Oxotetradecanoyl-CoA + CoA → Acetyl-CoA + Dodecanoyl-CoA (n-C12:0CoA)  (cytosol)
   Genes: WP_005903822.1 or WP_005908616.1

16. 3-ketoacyl-CoA thiolase (KAT7), EC 2.3.1.9
   3-Oxohexadecanoyl-CoA + CoA → Acetyl-CoA + Tetradecanoyl-CoA (n-C14:0CoA)  (cytosol)
   Genes: WP_005903822.1 or WP_005908616.1

17. PPGKr, EC 3.1.3.9
   D-Glucose 6-phosphate + H2O → D-Glucose + Phosphate  (cytosol)
   Genes: WP_005912793.1

18. Succinyldiaminopimelate transaminase (SDPTAi), EC 2.6.1.17
   L-Glutamate + N-Succinyl-2-L-amino-6-oxoheptanedioate → 2-Oxoglutarate + N-Succinyl-LL-2,6-diaminoheptanedioate  (cytosol)
   Genes: WP_005899870.1